A KEGG organism pathway
Organism: Legionella adelaidensis (Prokaryotes > Bacteria > other Gammaproteobacteria > Legionella)
Genes are placed on KEGG's reference pathway by orthology. The organism may not use every step.

Genes:
  mutS (NCTC12735_00803): DNA mismatch repair protein MutS [K03555]
  mutL (NCTC12735_01528): DNA mismatch repair protein MutL [K03572]
  mutH (NCTC12735_00754): DNA mismatch repair protein MutH [K03573]
  xseA (NCTC12735_01387): exodeoxyribonuclease VII large subunit [K03601; EC 3.1.11.6]
  xseB (NCTC12735_00290): exodeoxyribonuclease VII small subunit [K03602; EC 3.1.11.6]
  recJ (NCTC12735_01177): single-stranded-DNA-specific exonuclease [K07462; EC 3.1.-.-]
  ssb (NCTC12735_01147): single strand binding protein [K03111]
  dnaE (NCTC12735_01170): DNA polymerase III, alpha chain [K02337; EC 2.7.7.7]
  dnaN (NCTC12735_01860): DNA polymerase III subunit beta [K02338; EC 2.7.7.7]
  dnaX (NCTC12735_00047): DNA polymerase III, gamma and tau subunits [K02343; EC 2.7.7.7]
  holA (NCTC12735_00920): DNA polymerase III, delta subunit [K02340; EC 2.7.7.7]
  holB (NCTC12735_01305): DNA polymerase III, delta prime subunit [K02341; EC 2.7.7.7]
  dnaQ (NCTC12735_01320): DNA polymerase III subunit epsilon [K02342; EC 2.7.7.7]
  holC (NCTC12735_00380): DNA polymerase III subunit chi [K02339; EC 2.7.7.7]
  ligA (NCTC12735_01972): DNA ligase [K01972; EC 6.5.1.2]
  dam (NCTC12735_01131): DNA adenine methylase [K06223; EC 2.1.1.72]

The pathway described above: Mismatch repair - Legionella adelaidensis
KEGG pathway ladl03430
Class: Genetic Information Processing > Replication and repair
